Pathway: Base excision repair - Gamma proteobacterium HdN1
KEGG pathway gpb03410
Organism: Gamma proteobacterium HdN1 (Prokaryotes > Bacteria > other Gammaproteobacteria > unclassified Gammaproteobacteria)
Genes are placed on KEGG's reference pathway by orthology. The organism may not use every step.
Class: Genetic Information Processing > Replication and repair

[Genes]
nth (HDN1F_32400): Endonuclease III [K10773; EC 3.2.2.-, 4.2.99.18]
HDN1F_22530: Uracil-DNA glycosylase [K03648; EC 3.2.2.27]
mutY (HDN1F_07220): MutY DNA glycosylase [K03575; EC 3.2.2.31]
nei (HDN1F_05270): Formamidopyrimidine-DNA glycolase [K10563; EC 3.2.2.23, 4.2.99.18]
nei (HDN1F_20490): Formamidopyrimidine-DNA glycosylase [K05522; EC 3.2.2.-, 4.2.99.18]
tag (HDN1F_28690): DNA-3-methyladenine glycosylase I [K01246; EC 3.2.2.20]
xthA (HDN1F_05170): Exodeoxyribonuclease III [K01142; EC 3.1.11.2]
polA (HDN1F_02040): DNA polymerase A [K02335; EC 2.7.7.7]
recJ (HDN1F_22480): Single-stranded DNA-specific exonuclease [K07462; EC 3.1.-.-]
ligA (HDN1F_30300): DNA ligase, NAD-dependent [K01972; EC 6.5.1.2]
